Organism: Fukomys damarensis. Proteins placed by automatic annotation (unreviewed entries).

Sub-pathway: D-fructose 6-phosphate from N-acetylneuraminate
Step 4 of 5: N-acetylglucosamine-6-phosphate deacetylase (EC 3.5.1.25). Genes: H920_14738 (A0A091CYR6)
  N-acetyl-D-glucosamine 6-phosphate + H2O = D-glucosamine 6-phosphate + acetate [RHEA:22936]

Pathway: N-acetylneuraminate degradation (amino-sugar metabolism) in Fukomys damarensis.
